Glutathione metabolism - Novosphingobium pentaromativorans
KEGG pathway npn00480
Organism: Novosphingobium pentaromativorans (Prokaryotes > Bacteria > Alphaproteobacteria > Novosphingobium)
Derived from the reference map by orthology, which does not show that the pathway is active here.
Class: Metabolism > Metabolism of other amino acids

## Glutathione biosynthesis, glutamate => glutathione (module M00118, complete in this genome)
1. L-Glutamate => gamma-L-Glutamyl-L-cysteine. ATP + L-Glutamate + L-Cysteine <=> ADP + Orthophosphate + gamma-L-Glutamyl-L-cysteine (R00894, EC 6.3.2.2). Catalysed by glutamate---cysteine ligase: JI59_09275.
2. gamma-L-Glutamyl-L-cysteine => Glutathione. ATP + gamma-L-Glutamyl-L-cysteine + Glycine <=> ADP + Orthophosphate + Glutathione (R00497, EC 6.3.2.3). Catalysed by glutathione synthase: JI59_03785.

## Further reactions
  5-Oxoproline => L-Glutamate. ATP + 5-Oxoproline + 2 H2O <=> ADP + Orthophosphate + L-Glutamate (R00251, EC 3.5.2.9). Catalysed by 5-oxoprolinase (ATP-hydrolysing): JI59_10960.
  NADPH + Glutathione disulfide => NADP+ + Glutathione. 2 Glutathione + NADP+ <=> Glutathione disulfide + NADPH + H+ (R00115, EC 1.8.1.7). Catalysed by glutathione reductase (NADPH): JI59_01680.
  Glutathione => Glutathione disulfide. Hydrogen peroxide + 2 Glutathione <=> Glutathione disulfide + 2 H2O (R00274, EC 1.11.1.9). Catalysed by glutathione peroxidase: JI59_01345, JI59_12475.
  Glutathione => Cys-Gly + L-Glutamate. Glutathione + H2O <=> Cys-Gly + L-Glutamate (R00494, EC 3.4.19.13). Catalysed by gamma-glutamyltranspeptidase / glutathione hydrolase: JI59_03320.
  Cys-Gly => Glycine + L-Cysteine. Cys-Gly + H2O <=> L-Cysteine + Glycine (R00899, EC 3.4.11.1, 3.4.11.2). Catalysed by leucyl aminopeptidase: JI59_18115, JI59_09055; aminopeptidase N: pepN (JI59_10930).
  Glutathione + L-Amino acid => (5-L-Glutamyl)-L-amino acid + Cys-Gly. Glutathione + L-Amino acid <=> Cys-Gly + (5-L-Glutamyl)-L-amino acid (R01262, EC 2.3.2.2). Catalysed by gamma-glutamyltranspeptidase / glutathione hydrolase: JI59_03320.
  RX + Glutathione => R-S-Glutathione. RX + Glutathione <=> Halide + R-S-Glutathione (R03522, EC 2.5.1.18). Catalysed by glutathione S-transferase: JI59_02350, JI59_02360, JI59_02375, JI59_01900, JI59_11445, JI59_17485, JI59_24605, JI59_07605, JI59_12480, JI59_13400, JI59_18940, JI59_02015.
  R-S-Glutathione => R-S-Cysteinylglycine + L-Glutamate. R-S-Glutathione + H2O <=> R-S-Cysteinylglycine + L-Glutamate (R03916, EC 2.3.2.2). Catalysed by gamma-glutamyltranspeptidase / glutathione hydrolase: JI59_03320.
  R-S-Cysteinylglycine => S-Substituted L-cysteine + Glycine. R-S-Cysteinylglycine + H2O <=> S-Substituted L-cysteine + Glycine (R04951, EC 3.4.11.1, 3.4.11.2). Catalysed by leucyl aminopeptidase: JI59_18115, JI59_09055; aminopeptidase N: pepN.
  Glutathione => Glutathione disulfide. 2 Glutathione + ROOH <=> Glutathione disulfide + H2O + ROH (R12578, EC 1.11.1.27). Catalysed by glutaredoxin/glutathione-dependent peroxiredoxin: JI59_01845.
  NADP+ => NADPH. Isocitrate + NADP+ <=> 2-Oxoglutarate + CO2 + NADPH + H+ (R00267, EC 1.1.1.42). Catalysed by isocitrate dehydrogenase: JI59_01370.
  NADP+ => NADPH. beta-D-Glucose 6-phosphate + NADP+ <=> D-Glucono-1,5-lactone 6-phosphate + NADPH + H+ (R02736, EC 1.1.1.363, 1.1.1.49). Catalysed by glucose-6-phosphate 1-dehydrogenase: JI59_14110.
  L-Ornithine => Putrescine. L-Ornithine <=> Putrescine + CO2 (R00670, EC 4.1.1.17). Catalysed by ornithine decarboxylase: JI59_01600.

## Modules complete in this genome
  Glutathione biosynthesis, glutamate => glutathione (M00118)
